Biosynthesis of unsaturated fatty acids - Chryseobacterium gotjawalense
KEGG pathway chrc01040
Organism: Chryseobacterium gotjawalense (Prokaryotes > Bacteria > Bacteroidota > Chryseobacterium)
Derived from the reference map by orthology, which does not show that the pathway is active here.
Class: Metabolism > Lipid metabolism

Reactions
- Octadecanoyl-[acyl-carrier protein] => Oleoyl-[acyl-carrier protein]. Octadecanoyl-[acyl-carrier protein] + 2 Reduced ferredoxin + Oxygen + 2 H+ <=> Oleoyl-[acyl-carrier protein] + 2 Oxidized ferredoxin + 2 H2O (R03370, EC 1.14.19.2). Catalysed by acyl-[acyl-carrier protein] desaturase: QGN23_02630.
- Stearoyl-CoA => Oleoyl-CoA. Stearoyl-CoA + 2 Ferrocytochrome b5 + Oxygen + 2 H+ <=> Oleoyl-CoA + 2 Ferricytochrome b5 + 2 H2O (R02222, EC 1.14.19.1). Catalysed by stearoyl-CoA desaturase (Delta-9 desaturase): QGN23_14180.
- Palmitoyl-CoA => Palmitoleoyl-CoA. Palmitoyl-CoA + 2 Ferrocytochrome b5 + Oxygen + 2 H+ <=> Palmitoleoyl-CoA + 2 Ferricytochrome b5 + 2 H2O (R12173, EC 1.14.19.1). Catalysed by stearoyl-CoA desaturase (Delta-9 desaturase): QGN23_14180.
